Peptidyl-diphthamide biosynthesis in Diploscapter pachys

Class: Protein modification. Proteins placed by automatic annotation (unreviewed entries).

Member: diphthine--ammonia ligase (EC 6.3.1.14). Genes: WR25_13248 (A0A2A2LWN2)
  diphthine-[translation elongation factor 2] + NH4(+) + ATP = diphthamide-[translation elongation factor 2] + AMP + diphosphate + H(+) [RHEA:19753]
Member: 2-(3-amino-3-carboxypropyl)histidine synthase (EC 2.5.1.108). Genes: WR25_11647 (A0A2A2KT82)
  L-histidyl-[translation elongation factor 2] + S-adenosyl-L-methionine = 2-[(3S)-amino-3-carboxypropyl]-L-histidyl-[translation elongation factor 2] + S-methyl-5'-thioadenosine + H(+) [RHEA:36783]
Member: diphthine methyl ester synthase (EC 2.1.1.314). Genes: WR25_09082 (A0A2A2JMM6), WR25_21165 (A0A2A2LEG5)
  2-[(3S)-amino-3-carboxypropyl]-L-histidyl-[translation elongation factor 2] + 4 S-adenosyl-L-methionine = diphthine methyl ester-[translation elongation factor 2] + 4 S-adenosyl-L-homocysteine + 3 H(+) [RHEA:42652]
Other members. Genes: WR25_15329 (A0A2A2KL63)
